GDP-alpha-D-mannose biosynthesis in Ceratocystis fimbriata CBS 114723

Class: Nucleotide-sugar biosynthesis. Proteins placed by automatic annotation (unreviewed entries).

Sub-pathway: alpha-D-mannose 1-phosphate from D-fructose 6-phosphate
Step 1 of 2: mannose-6-phosphate isomerase (EC 5.3.1.8). Genes: pmi1 (CFIMG_003741RA, A0A2C5X3F6)
  D-mannose 6-phosphate = D-fructose 6-phosphate [RHEA:12356]
Step 2 of 2: phosphomannomutase (EC 5.4.2.8). Genes: pmm1 (CFIMG_001318RA, A0A2C5XFN9)
  alpha-D-mannose 1-phosphate = D-mannose 6-phosphate [RHEA:11140]

Sub-pathway: GDP-alpha-D-mannose from alpha-D-mannose 1-phosphate (GTP route)
Step 1 of 1: mannose-1-phosphate guanylyltransferase (EC 2.7.7.13). Genes: mpg-1 (CFIMG_000319RA, A0A2C5XJ77)
  alpha-D-mannose 1-phosphate + GTP + H(+) = GDP-alpha-D-mannose + diphosphate [RHEA:15229]
